EMBL GEMs Pseudoalteromonas atlantica T6c: Murein Recycling
Organism: Pseudoalteromonas atlantica T6c
30 reactions and 18 genes.
The model file names no subsystems; reactions are grouped by the subsystem or pathway that their identifiers have in BiGG, VMH, KEGG or MetaCyc, so a group may be only a fragment of its pathway.

- H2O + Three disacharide linked murein units (tetrapeptide crosslinked tetrapeptide (A2pm->D-ala) & tetrapeptide corsslinked tetrapeptide (A2pm->D-ala)) (middle of chain) -> Three disacharide linked murein units (tetrapeptide crosslinked tetrapeptide (A2pm->D-ala), one uncrosslinked tetrapaptide) (middle of chain) in the periplasm. Murein D,D-endopeptidase (murein4px4px4p) (periplasm), no gene assigned.
- Three disacharide linked murein units (tetrapeptide crosslinked tetrapeptide (A2pm->D-ala), one uncrosslinked tetrapaptide) (middle of chain) -> N-Acetyl-D-glucosamine(anhydrous)N-Acetylmuramyl-tetrapeptide + Two disacharide linked murein units, tetrapeptide corsslinked tetrapeptide (A2pm->D-ala) (middle of chain) in the periplasm. Murein lytic transglycosylase (murein4px4p4p) (periplasm), encoded by WP_011573136.1 or WP_011574395.1 or WP_011574710.1 or WP_081429948.1.
- N-Acetyl-D-glucosamine(anhydrous)N-Acetylmuramyl-tetrapeptide + H2O -> L-alanine-D-glutamate-meso-2,6-diaminoheptanedioate-D-alanine + N-Acetyl-D-glucosamine(anhydrous)N-Acetylmuramic acid in the periplasm. N-Acetyl-D-glucosamine(anhydrous)N-Acetylmuramyl-tetrapeptide amidase (periplasm), encoded by WP_011576677.1.
- ATP [cytosol] + H2O [cytosol] + L-alanine-D-glutamate-meso-2,6-diaminoheptanedioate-D-alanine [periplasm] -> L-alanine-D-glutamate-meso-2,6-diaminoheptanedioate-D-alanine [cytosol] + ADP [cytosol] + H+ [cytosol] + Phosphate [cytosol]. Tetrapeptide (LalaDgluMdapDala) transport via ABC system (periplasm), no gene assigned.
- L-alanine-D-glutamate-meso-2,6-diaminoheptanedioate-D-alanine + H2O -> L-alanine-D-glutamate-meso-2,6-diaminoheptanedioate + D-Alanine in the cytosol. Tetrapeptide L,D-carboxypeptidase, encoded by WP_041714651.1.
- L-alanine-D-glutamate-meso-2,6-diaminoheptanedioate + ATP + UDP-N-acetylmuramate -> ADP + H+ + Phosphate + UDP-N-acetylmuramoyl-L-alanyl-D-gamma-glutamyl-meso-2,6-diaminopimelate in the cytosol. UDP-N-acetylmuramate:L-alanyl-gamma-D-glutamyl-meso-diaminopimelate ligase, encoded by WP_011573176.1.
- L-alanine-D-glutamate-meso-2,6-diaminoheptanedioate-D-alanine + ATP + UDP-N-acetylmuramate -> ADP + H+ + Phosphate + UDP-N-acetylmuramoyl-L-alanyl-D-gamma-glutamyl-meso-2,6-diaminopimelate-D-alanine in the cytosol. UDP-N-acetylmuramate:L-alanyl-gamma-D-glutamyl-meso-diaminopimelate-D-alanine ligase, encoded by WP_011573176.1.
- H2O + UDP-N-acetylmuramoyl-L-alanyl-D-gamma-glutamyl-meso-2,6-diaminopimelate-D-alanine -> D-Alanine + UDP-N-acetylmuramoyl-L-alanyl-D-gamma-glutamyl-meso-2,6-diaminopimelate in the cytosol. UDP-N-acetylmuramoyl-L-alanyl-D-gamma-glutamyl-meso-2,6-diaminopimelate-D-alanine L,D-carboxypeptidase, encoded by WP_041714651.1.
- N-Acetyl-D-glucosamine(anhydrous)N-Acetylmuramic acid [periplasm] + H+ [periplasm] -> N-Acetyl-D-glucosamine(anhydrous)N-Acetylmuramic acid [cytosol] + H+ [cytosol]. GlcNAc-anhMurNAc transport in via proton symport (periplasm), encoded by WP_011576543.1.
- N-Acetyl-D-glucosamine(anhydrous)N-Acetylmuramic acid + H2O -> N-Acetyl-D-glucosamine + 1,6-anhydrous-N-Acetylmuramate in the cytosol. N-Acetyl-D-glucosamine(anhydrous)N-Acetylmuramyl beta -1,4-N-acetylglucosaminidase, encoded by WP_011574220.1 or WP_011574541.1.
- N-Acetyl-D-glucosamine + ATP -> N-Acetyl-D-glucosamine 6-phosphate + ADP + H+ in the cytosol. N-acetylglucosamine kinase (EC 2.7.1.59), no gene assigned.
- 1,6-anhydrous-N-Acetylmuramate + ATP + H2O -> N-acetylmuramate 6-phosphate + ADP + H+ in the cytosol. 1,6-anhydrous-N-Acetylmuramate kinase, encoded by WP_011575667.1.
- N-Acetyl-D-glucosamine(anhydrous)N-Acetylmuramyl-tetrapeptide [periplasm] + H+ [periplasm] -> N-Acetyl-D-glucosamine(anhydrous)N-Acetylmuramyl-tetrapeptide [cytosol] + H+ [cytosol]. GlcNAc-anhMurNAc tetrapeptide transport in via proton symport (periplasm), encoded by WP_011576543.1.
- N-Acetyl-D-glucosamine(anhydrous)N-Acetylmuramyl-tetrapeptide + H2O -> L-alanine-D-glutamate-meso-2,6-diaminoheptanedioate-D-alanine + N-Acetyl-D-glucosamine(anhydrous)N-Acetylmuramic acid in the cytosol. N-Acetyl-D-glucosamine(anhydrous)N-Acetylmuramyl-tetrapeptide amidase, encoded by WP_011576083.1.
- N-Acetyl-D-glucosamine(anhydrous)N-Acetylmuramyl-tetrapeptide + H2O -> D-Alanine + N-Acetyl-D-glucosamine(anhydrous)N-Acetylmuramyl-tripeptide in the cytosol. N-Acetyl-D-glucosamine(anhydrous)N-Acetylmuramyl-tetrapeptide L,D-carboxypeptidase, encoded by WP_041714651.1.
- N-Acetyl-D-glucosamine(anhydrous)N-Acetylmuramyl-tripeptide + H2O -> L-alanine-D-glutamate-meso-2,6-diaminoheptanedioate + N-Acetyl-D-glucosamine(anhydrous)N-Acetylmuramic acid in the cytosol. N-Acetyl-D-glucosamine(anhydrous)N-Acetylmuramyl-tripeptide amidase, encoded by WP_011576083.1.
- N-Acetyl-D-glucosamine(anhydrous)N-Acetylmuramyl-tripeptide + H2O -> N-Acetyl-D-glucosamine + 1,6-anhydrous-N-Acetylmuramyl-tripeptide in the cytosol. N-Acetyl-D-glucosamine(anhydrous)N-Acetylmuramyl-tripeptide beta -1,4-N-acetylglucosaminidase, encoded by WP_011574220.1 or WP_011574541.1.
- 1,6-anhydrous-N-Acetylmuramyl-tripeptide + H2O -> L-alanine-D-glutamate-meso-2,6-diaminoheptanedioate + 1,6-anhydrous-N-Acetylmuramate in the cytosol. Anhydrous-N-Acetylmuramyl-tripeptide amidase, encoded by WP_011576083.1.
- N-Acetyl-D-glucosamine(anhydrous)N-Acetylmuramyl-tetrapeptide + H2O -> N-Acetyl-D-glucosamine + 1,6-anhydrous-N-Acetylmuramyl-tetrapeptide in the cytosol. N-Acetyl-D-glucosamine(anhydrous)N-Acetylmuramyl-tetrapeptide beta -1,4-N-acetylglucosaminidase, encoded by WP_011574220.1 or WP_011574541.1.
- 1,6-anhydrous-N-Acetylmuramyl-tetrapeptide + H2O -> L-alanine-D-glutamate-meso-2,6-diaminoheptanedioate-D-alanine + 1,6-anhydrous-N-Acetylmuramate in the cytosol. Anhydrous-N-Acetylmuramyl-tetrapeptide amidase, encoded by WP_011576083.1.
- 1,6-anhydrous-N-Acetylmuramyl-tetrapeptide + H2O -> D-Alanine + 1,6-anhydrous-N-Acetylmuramyl-tripeptide in the cytosol. Anhydrous-N-Acetylmuramyl-tetrapeptide L,D-carboxypeptidase, encoded by WP_041714651.1.
- H2O + Two disacharide linked murein units, tetrapeptide corsslinked tetrapeptide (A2pm->D-ala) (middle of chain) -> Two linked disacharide tetrapeptide murein units (uncrosslinked, middle of chain) in the periplasm. Murein D,D-endopeptidase (murein4px4p) (periplasm), no gene assigned.
- Two linked disacharide tetrapeptide murein units (uncrosslinked, middle of chain) -> 2 N-Acetyl-D-glucosamine(anhydrous)N-Acetylmuramyl-tetrapeptide in the periplasm. Murein lytic transglycosylase (murein4p4p) (periplasm), encoded by WP_011573136.1 or WP_011574395.1 or WP_011574710.1 or WP_081429948.1.
- H2O + Two disacharide linked murein units, tripeptide crosslinked tripeptide (A2pm->A2pm) (middle of chain) -> Two linked disacharide tripeptide murein units (uncrosslinked, middle of chain) in the periplasm. Murein L,D-endopeptidase (murein3px3p) (periplasm), encoded by WP_011574210.1 or WP_011575164.1 or WP_011575269.1 or WP_011576242.1 or WP_011576337.1 or WP_041714196.1.
- Two linked disacharide tripeptide murein units (uncrosslinked, middle of chain) -> 2 N-Acetyl-D-glucosamine(anhydrous)N-Acetylmuramyl-tripeptide in the periplasm. Murein lytic transglycosylase (murein3p3p) (periplasm), encoded by WP_011573136.1 or WP_011574395.1 or WP_011574710.1 or WP_081429948.1.
- N-Acetyl-D-glucosamine(anhydrous)N-Acetylmuramyl-tripeptide + H2O -> L-alanine-D-glutamate-meso-2,6-diaminoheptanedioate + N-Acetyl-D-glucosamine(anhydrous)N-Acetylmuramic acid in the periplasm. N-Acetyl-D-glucosamine(anhydrous)N-Acetylmuramyl-tripeptide amidase (periplasm), encoded by WP_011576677.1.
- ATP [cytosol] + H2O [cytosol] + L-alanine-D-glutamate-meso-2,6-diaminoheptanedioate [periplasm] -> L-alanine-D-glutamate-meso-2,6-diaminoheptanedioate [cytosol] + ADP [cytosol] + H+ [cytosol] + Phosphate [cytosol]. Tripeptide (LalaDgluMdap) transport via ABC system (periplasm), no gene assigned.
- N-Acetyl-D-glucosamine(anhydrous)N-Acetylmuramyl-tripeptide [periplasm] + H+ [periplasm] -> N-Acetyl-D-glucosamine(anhydrous)N-Acetylmuramyl-tripeptide [cytosol] + H+ [cytosol]. GlcNAc-anhMurNAc tripeptide transport in via proton symport (periplasm), encoded by WP_011576543.1.
- H2O + Two disacharide linked murein units, pentapeptide corsslinked tripeptide (A2pm->A2pm) (middle of chain) -> Two linked disacharide pentapeptide and tripeptide murein units (uncrosslinked, middle of chain) in the periplasm. Murein L,D-endopeptidase (murein5px3p) (periplasm), encoded by WP_011574210.1 or WP_011575164.1 or WP_011575269.1 or WP_011576242.1 or WP_011576337.1 or WP_041714196.1.
- Two linked disacharide tetrapeptide and tripeptide murein units (uncrosslinked, middle of chain) -> N-Acetyl-D-glucosamine(anhydrous)N-Acetylmuramyl-tripeptide + N-Acetyl-D-glucosamine(anhydrous)N-Acetylmuramyl-tetrapeptide in the periplasm. Murein lytic transglycosylase (murein4p3p) (periplasm), encoded by WP_011573136.1 or WP_011574395.1 or WP_011574710.1 or WP_081429948.1.

Genes: WP_041714651.1, WP_011576083.1, WP_011576677.1, WP_011574220.1, WP_011574541.1, WP_011576543.1, WP_011575667.1, WP_011574210.1, WP_011575164.1, WP_011575269.1, WP_011576242.1, WP_011576337.1, WP_041714196.1, WP_011573136.1, WP_011574395.1, WP_011574710.1, WP_081429948.1, WP_011573176.1